Organism: Mycobacteroides franklinii. Proteins placed by automatic annotation (unreviewed entries).

Sub-pathway: 2-oxobutanoate from L-threonine
Step 1 of 1: threonine ammonia-lyase (EC 4.3.1.19). Genes: ilvA (CCUG63697_03407, A0A4R8QYK7)
  L-threonine = 2-oxobutanoate + NH4(+) [RHEA:22108]

Sub-pathway: L-isoleucine from 2-oxobutanoate
Step 1 of 4: acetolactate synthase (EC 2.2.1.6). Genes: ilvH (CCUG63697_01568, A0A4R5PF67), alsS (CCUG63697_01741, A0A4R8R678), ilvG (CCUG63697_01328, A0A4R8R9A0), ilvB1 (CCUG63697_01569, A0A4R8R9F8)
  2 pyruvate + H(+) = (2S)-2-acetolactate + CO2 [RHEA:25249]
Step 2 of 4: ketol-acid reductoisomerase (NADP(+)) (EC 1.1.1.86); ketol-acid reductoisomerase [NAD(P)(+)] (EC 1.1.1.383). Genes: ilvC (CCUG63697_01567, A0A1S1L9M5)
  (2R)-2,3-dihydroxy-3-methylbutanoate + NADP(+) = (2S)-2-acetolactate + NADPH + H(+) [RHEA:22068]
  (2R,3R)-2,3-dihydroxy-3-methylpentanoate + NADP(+) = (S)-2-ethyl-2-hydroxy-3-oxobutanoate + NADPH + H(+) [RHEA:13493]
Step 3 of 4: dihydroxy-acid dehydratase (EC 4.2.1.9). Genes: ilvD_2 (CCUG63697_03161, A0A4R8QXM6), ilvD_1 (CCUG63697_02866, A0A4R8R816)
  (2R,3R)-2,3-dihydroxy-3-methylpentanoate = (S)-3-methyl-2-oxopentanoate + H2O [RHEA:27694]
  (2R)-2,3-dihydroxy-3-methylbutanoate = 3-methyl-2-oxobutanoate + H2O [RHEA:24809]
Step 4 of 4: branched-chain-amino-acid transaminase (EC 2.6.1.42). Genes: ilvE (CCUG63697_01135, A0A4R8R8S7)
  L-isoleucine + 2-oxoglutarate = (S)-3-methyl-2-oxopentanoate + L-glutamate [RHEA:24801]
  L-leucine + 2-oxoglutarate = 4-methyl-2-oxopentanoate + L-glutamate [RHEA:18321]
  L-valine + 2-oxoglutarate = 3-methyl-2-oxobutanoate + L-glutamate [RHEA:24813]

Pathway: L-isoleucine biosynthesis (amino-acid biosynthesis) in Mycobacteroides franklinii.
